Citrate cycle (TCA cycle) in Candidatus Liberibacter solanacearum CLso-ZC1
Subsystem of KBase model GCF_000183665.1, a genome-scale metabolic model of Candidatus Liberibacter solanacearum CLso-ZC1. It holds 11 reactions and 9 genes.
The model file names no subsystems; reactions are grouped by the subsystem or pathway that their identifiers have in BiGG, VMH, KEGG or MetaCyc, so a group may be only a fragment of its pathway.

1. (S)-malate:NAD+ oxidoreductase (rxn00248_c0), EC 1.1.1.299, 1.1.1.37
   NAD + L-Malate <-> NADH + Oxaloacetate + H+  (cytosol)
   Genes: mdh [CKC_RS03120]

2. acetyl-CoA:oxaloacetate C-acetyltransferase (thioester-hydrolysing) (rxn00256_c0), EC 2.3.3.1, 2.3.3.16, 2.3.3.3
   H2O + Acetyl-CoA + Oxaloacetate -> CoA + H+ + Citrate  (cytosol)
   Genes: CKC_RS02325

3. citrate hydro-lyase (cis-aconitate-forming) (rxn00974_c0), EC 4.2.1.3, 4.2.1.4
   Citrate <-> H2O + cis-Aconitate  (cytosol)
   Genes: acnA [CKC_RS01710]

4. isocitrate hydro-lyase (cis-aconitate-forming) (rxn01388_c0), EC 4.2.1.3
   Isocitrate <-> H2O + cis-Aconitate  (cytosol)
   Genes: acnA [CKC_RS01710]

5. Succinate:CoA ligase (ADP-forming) (rxn00285_c0), EC 6.2.1.5
   ATP + CoA + Succinate <-> ADP + Phosphate + Succinyl-CoA  (cytosol)
   Genes: sucD [CKC_RS03130] and sucC [CKC_RS03125]

6. succinyl-CoA:enzyme N6-(dihydrolipoyl)lysine S-succinyltransferase (rxn01872_c0), EC 2.3.1.61
   Succinyl-CoA + Dihydrolipoamide <-> CoA + S-Succinyldihydrolipoamide  (cytosol)
   Genes: odhB [CKC_RS03140]

7. 3-Carboxy-1-hydroxypropyl-ThPP:lipoamde (rxn02376_c0), EC 1.2.4.2
   Lipoamide + 3-Carboxy-1-hydroxypropyl-ThPP <-> TPP + S-Succinyldihydrolipoamide  (cytosol)
   Genes: CKC_RS03135

8. 2-Oxoglutarate:Thiamin diphosphate 2-oxidoreductase(decarboxylating (rxn00441_c0), EC 1.2.4.2
   2-Oxoglutarate + TPP + H+ -> CO2 + 3-Carboxy-1-hydroxypropyl-ThPP  (cytosol)
   Genes: CKC_RS03135

9. (S)-malate hydro-lyase (fumarate-forming) (rxn00799_c0), EC 4.2.1.2
   L-Malate <-> H2O + Fumarate  (cytosol)
   Genes: fumC [CKC_RS04915]

10. Isocitrate:NADP+ oxidoreductase (decarboxylating) (rxn01387_c0), EC 1.1.1.42
   NADP + Isocitrate <-> NADPH + H+ + Oxalosuccinate  (cytosol)
   Genes: CKC_RS04175

11. oxalosuccinate carboxy-lyase (2-oxoglutarate-forming) (rxn00199_c0), EC 1.1.1.42, 4.1.1.-
   H+ + Oxalosuccinate -> CO2 + 2-Oxoglutarate  (cytosol)
   Genes: CKC_RS04175